Glyma.13G149500 targets
Glycine max, PlantRegMap

Method: promoter scan with the factor's binding motif, no further support

Genes with the motif in their promoter (509):
Glyma.U039400, Glyma.17G105000, Glyma.17G223700, Glyma.08G319300, Glyma.17G261400, Glyma.08G317400, Glyma.11G165500, Glyma.13G005800, Glyma.15G003800, Glyma.17G015300, Glyma.17G032200, Glyma.16G052600, Glyma.01G155000, Glyma.07G143200, Glyma.01G231800, Glyma.09G217800, Glyma.20G077900, Glyma.14G010000, Glyma.06G279300, Glyma.06G304900, Glyma.20G108000, Glyma.03G132200, Glyma.09G098000, Glyma.08G009000, Glyma.08G327900,
Glyma.16G168200, Glyma.12G124500, Glyma.06G276100, Glyma.18G194200, Glyma.08G344300, Glyma.14G090400, Glyma.15G197600, Glyma.07G210900, Glyma.08G111700, Glyma.12G195200, Glyma.06G064500, Glyma.11G225800, Glyma.08G174000, Glyma.09G175400, Glyma.04G032000, Glyma.13G218100, Glyma.19G114400, Glyma.03G169800, Glyma.14G156000, Glyma.03G033300, Glyma.15G203000, Glyma.04G056800, Glyma.19G134700, Glyma.08G307900, Glyma.20G043400,
Glyma.18G045700, Glyma.01G187200, Glyma.20G023900, Glyma.07G183500, Glyma.02G265400, Glyma.06G301500, Glyma.03G067500, Glyma.02G261100, Glyma.06G197800, Glyma.12G124900, Glyma.04G188800, Glyma.03G237700, Glyma.13G308600, Glyma.08G057400, Glyma.20G118600, Glyma.19G196900, Glyma.08G161700, Glyma.15G077200, Glyma.08G040100, Glyma.09G057800, Glyma.16G158600, Glyma.09G173500, Glyma.05G111500, Glyma.10G120000, Glyma.19G235300,
Glyma.20G057700, Glyma.13G275700, Glyma.10G287900, Glyma.14G073800, Glyma.02G272500, Glyma.09G207700, Glyma.02G112000, Glyma.17G136400, Glyma.18G169600, Glyma.06G004200, Glyma.13G223100, Glyma.11G003400, Glyma.11G207200, Glyma.16G068400, Glyma.07G212000, Glyma.02G310500, Glyma.11G024900, Glyma.03G251300, Glyma.20G115100, Glyma.12G220300, Glyma.06G099400, Glyma.10G221000, Glyma.11G247900, Glyma.19G078500, Glyma.01G218800,
Glyma.18G157400, Glyma.11G165700, Glyma.01G186000, Glyma.04G022900, Glyma.19G246900, Glyma.11G044700, Glyma.09G210600, Glyma.17G094700, Glyma.15G257700, Glyma.07G040100, Glyma.04G097500, Glyma.04G048900, Glyma.13G036100, Glyma.13G249600, Glyma.14G021800, Glyma.03G149200, Glyma.10G264300, Glyma.05G185300, Glyma.04G081100, Glyma.07G084300, Glyma.10G296500, Glyma.20G109600, Glyma.06G235900, Glyma.11G029200, Glyma.18G190900,
Glyma.13G344100, Glyma.12G136600, Glyma.08G222500, Glyma.03G151400, Glyma.13G087100, Glyma.05G174600, Glyma.12G032200, Glyma.11G123300, Glyma.07G121300, Glyma.07G155900, Glyma.16G031600, Glyma.20G116900, Glyma.06G155700, Glyma.10G298400, Glyma.16G073400, Glyma.14G201200, Glyma.04G013000, Glyma.01G120200, Glyma.14G104300, Glyma.11G004100, Glyma.16G199700, Glyma.13G246000, Glyma.06G195600, Glyma.11G143100, Glyma.20G118500,
Glyma.01G026100, Glyma.09G097400, Glyma.12G034000, Glyma.08G338500, Glyma.17G110300, Glyma.12G093000, Glyma.05G054000, Glyma.03G033400, Glyma.15G119500, Glyma.11G074000, Glyma.03G025400, Glyma.06G202100, Glyma.16G084800, Glyma.01G211000, Glyma.11G203900, Glyma.09G276300, Glyma.17G256300, Glyma.10G189300, Glyma.02G233400, Glyma.18G174600, Glyma.08G273500, Glyma.06G082800, Glyma.09G155600, Glyma.08G201700, Glyma.05G190200,
Glyma.06G239800, Glyma.04G195900, Glyma.15G103500, Glyma.12G060500, Glyma.19G040500, Glyma.13G312100, Glyma.10G090400, Glyma.12G099700, Glyma.02G006200, Glyma.08G338600, Glyma.07G270100, Glyma.11G011900, Glyma.07G177200, Glyma.05G032000, Glyma.06G011000, Glyma.06G234200, Glyma.04G123700, Glyma.10G296400, Glyma.08G221100, Glyma.19G233600, Glyma.01G035100, Glyma.19G028000, Glyma.09G276200, Glyma.16G171400, Glyma.17G057700,
Glyma.03G204200, Glyma.05G037900, Glyma.19G198100, Glyma.06G105300, Glyma.14G222300, Glyma.07G155800, Glyma.17G012200, Glyma.05G003000, Glyma.12G024300, Glyma.08G342200, Glyma.02G215900, Glyma.06G307900, Glyma.13G107100, Glyma.03G129900, Glyma.16G109700, Glyma.09G160100, Glyma.08G358700, Glyma.18G152500, Glyma.16G178000, Glyma.09G260400, Glyma.18G241800, Glyma.13G069100, Glyma.12G036600, Glyma.03G147900, Glyma.03G099100,
Glyma.09G002300, Glyma.04G247100, Glyma.11G107100, Glyma.05G187400, Glyma.10G160600, Glyma.12G228000, Glyma.06G291500, Glyma.20G218600, Glyma.07G123000, Glyma.09G026200, Glyma.19G151300, Glyma.06G291900, Glyma.18G300300, Glyma.16G154600, Glyma.07G252400, Glyma.08G155600, Glyma.U036000, Glyma.17G189800, Glyma.18G073200, Glyma.16G001100, Glyma.20G008200, Glyma.01G023500, Glyma.06G154200, Glyma.01G242200, Glyma.12G062600,
Glyma.02G167700, Glyma.12G003300, Glyma.13G307300, Glyma.04G167900, Glyma.15G247900, Glyma.02G233100, Glyma.12G034800, Glyma.10G159600, Glyma.08G085500, Glyma.08G053600, Glyma.14G122900, Glyma.12G035000, Glyma.01G099000, Glyma.12G126600, Glyma.20G148600, Glyma.02G041500, Glyma.06G125200, Glyma.18G211300, Glyma.10G068500, Glyma.12G127000, Glyma.17G036400, Glyma.20G121800, Glyma.18G147100, Glyma.10G152200, Glyma.11G182500,
Glyma.02G102700, Glyma.05G248000, Glyma.15G036900, Glyma.02G080900, Glyma.06G278300, Glyma.05G021800, Glyma.11G182300, Glyma.14G095900, Glyma.16G122900, Glyma.15G190400, Glyma.09G000100, Glyma.06G073600, Glyma.12G151700, Glyma.08G259500, Glyma.14G151700, Glyma.14G028200, Glyma.18G082400, Glyma.10G046300, Glyma.19G158500, Glyma.15G112900, Glyma.12G127100, Glyma.09G277500, Glyma.11G082700, Glyma.20G115000, Glyma.12G158600,
Glyma.06G115300, Glyma.03G016700, Glyma.16G079700, Glyma.15G199300, Glyma.06G070600, Glyma.05G005300, Glyma.11G214900, Glyma.03G034000, Glyma.07G227100, Glyma.18G213800, Glyma.16G127500, Glyma.10G262800, Glyma.06G286900, Glyma.13G078800, Glyma.09G164600, Glyma.12G017900, Glyma.18G232500, Glyma.16G036800, Glyma.20G013000, Glyma.14G002700, Glyma.01G159800, Glyma.03G065900, Glyma.13G193100, Glyma.01G224500, Glyma.17G239900,
Glyma.04G031500, Glyma.02G149800, Glyma.07G220100, Glyma.11G243100, Glyma.18G192900, Glyma.20G012600, Glyma.12G066200, Glyma.16G070900, Glyma.02G141100, Glyma.14G194300, Glyma.10G269300, Glyma.05G165900, Glyma.13G032900, Glyma.17G102400, Glyma.12G204300, Glyma.05G243700, Glyma.17G227500, Glyma.02G048500, Glyma.16G143200, Glyma.16G213000, Glyma.14G099400, Glyma.08G022000, Glyma.16G095500, Glyma.09G221800, Glyma.02G111500,
Glyma.10G002200, Glyma.10G092800, Glyma.20G109700, Glyma.08G180100, Glyma.13G080200, Glyma.05G114200, Glyma.13G212800, Glyma.13G111900, Glyma.18G152400, Glyma.03G132700, Glyma.04G199700, Glyma.14G088500, Glyma.01G008300, Glyma.13G365400, Glyma.18G046300, Glyma.11G077400, Glyma.16G158800, Glyma.20G149100, Glyma.05G003100, Glyma.13G174600, Glyma.12G020300, Glyma.08G098900, Glyma.09G124400, Glyma.02G018700, Glyma.01G219700,
Glyma.18G269500, Glyma.12G152100, Glyma.15G016600, Glyma.09G220700, Glyma.04G176100, Glyma.20G227400, Glyma.13G137200, Glyma.13G323100, Glyma.13G244800, Glyma.09G226500, Glyma.05G111200, Glyma.09G052900, Glyma.11G008700, Glyma.11G067500, Glyma.02G273000, Glyma.17G212800, Glyma.07G215500, Glyma.06G177600, Glyma.20G199800, Glyma.03G022800, Glyma.16G209000, Glyma.04G181900, Glyma.11G131300, Glyma.01G154700, Glyma.01G157600,
Glyma.12G149200, Glyma.02G136000, Glyma.16G134000, Glyma.01G230600, Glyma.02G242300, Glyma.04G024000, Glyma.08G196100, Glyma.08G029000, Glyma.06G177500, Glyma.16G200900, Glyma.12G164800, Glyma.12G096900, Glyma.17G052300, Glyma.12G018400, Glyma.13G312900, Glyma.05G183000, Glyma.02G303800, Glyma.01G229100, Glyma.08G311700, Glyma.06G102100, Glyma.11G194200, Glyma.12G090200, Glyma.14G209100, Glyma.15G197700, Glyma.13G052400,
Glyma.11G206300, Glyma.08G264000, Glyma.17G125900, Glyma.16G214100, Glyma.02G070800, Glyma.08G265500, Glyma.09G151500, Glyma.01G223500, Glyma.11G003300, Glyma.14G220200, Glyma.18G300400, Glyma.01G193900, Glyma.17G127800, Glyma.19G192900, Glyma.13G157400, Glyma.13G033000, Glyma.18G020800, Glyma.14G123700, Glyma.12G099100, Glyma.18G238700, Glyma.06G066000, Glyma.06G130200, Glyma.04G112300, Glyma.17G162100, Glyma.10G206900,
Glyma.04G057900, Glyma.19G110300, Glyma.02G230400, Glyma.11G211600, Glyma.15G165900, Glyma.07G090900, Glyma.09G219200, Glyma.06G194900, Glyma.09G228600, Glyma.06G257800, Glyma.05G182900, Glyma.15G026400, Glyma.20G042700, Glyma.17G111500, Glyma.03G091200, Glyma.09G094500, Glyma.06G311400, Glyma.17G123100, Glyma.14G139700, Glyma.15G144600, Glyma.08G291000, Glyma.18G263200, Glyma.01G152200, Glyma.18G226600, Glyma.08G345700,
Glyma.18G042500, Glyma.02G082500, Glyma.16G013200, Glyma.13G328600, Glyma.19G117100, Glyma.14G175100, Glyma.08G062600, Glyma.02G063500, Glyma.13G267600, Glyma.20G132200, Glyma.14G086900, Glyma.03G113500, Glyma.09G159600, Glyma.06G280800, Glyma.13G165600, Glyma.04G170400, Glyma.04G084300, Glyma.16G177600, Glyma.17G106400, Glyma.04G117700, Glyma.12G126200, Glyma.08G330800, Glyma.15G202800, Glyma.18G288500, Glyma.07G080400,
Glyma.03G149600, Glyma.19G262400, Glyma.11G065700, Glyma.06G171600, Glyma.16G215300, Glyma.11G014700, Glyma.04G111400, Glyma.16G151200, Glyma.12G159000
